TCA cycle in Streptomyces melanosporofaciens DSM 40318
Subsystem of EMBL GEMs Streptomyces melanosporofaciens DSM 40318, a genome-scale metabolic model of Streptomyces melanosporofaciens DSM 40318. It holds 4 reactions and 5 genes.
The model file names no subsystems; reactions are grouped by the subsystem or pathway that their identifiers have in BiGG, VMH, KEGG or MetaCyc, so a group may be only a fragment of its pathway.

reaction | equation | compartment | EC | gene rule | PMID
2-oxoglutarate synthase (rev) | 2-Oxoglutarate + CoA + H+ + Oxidized ferredoxin => CO2 + Succinyl-CoA + Reduced ferredoxin | cytosol | 1.2.7.3 | - | -
Pyruvate carboxylase | ATP + Bicarbonate + Pyruvate => ADP + H+ + Oxaloacetate + Phosphate | cytosol | 6.4.1.1 | WP_093465217.1 | -
Pyruvate dehydrogenase (dihydrolipoamide dehydrogenase) reversible | NAD+ + Dihydrolipoamide => H+ + NADH + Lipoamide | cytosol | 1.8.1.4 | WP_093465801.1 or WP_093467457.1 or (WP_093462445.1 and WP_093465429.1) | -
Oxoglutarate dehydrogenase (lipoamide) | 2-Oxoglutarate + H+ + Lipoamide <=> CO2 + S Succinyldihydrolipoamide | cytosol | 1.2.4.2 | - | -

Genes: WP_093465217.1, WP_093465801.1, WP_093467457.1, WP_093462445.1, WP_093465429.1